FoF1-type ATP synthase in Butyricimonas faecalis H184

Genome GCF_003991565.1 (Bacteroidota); 8 of 12 orthologous groups present.

- AtpA, FoF1-type ATP synthase, alpha subunit (COG0056; EC 7.1.2.2): D8S85_RS06690 (WP_127074902.1, 524 aa)
- AtpD, FoF1-type ATP synthase, beta subunit (COG0055; EC 7.1.2.2): D8S85_RS06720 (WP_106480036.1, 503 aa)
- AtpG, FoF1-type ATP synthase, gamma subunit (COG0224; EC 7.1.2.2): D8S85_RS06685 (WP_106480030.1, 290 aa)
- AtpH, FoF1-type ATP synthase, delta subunit (COG0712; EC 7.1.2.2): D8S85_RS06695 (WP_106480032.1, 182 aa)
- AtpC, FoF1-type ATP synthase, epsilon subunit (COG0355; EC 7.1.2.2): D8S85_RS06715 (WP_106480035.1, 77 aa)
- AtpB, FoF1-type ATP synthase, membrane subunit a (COG0356; EC 7.1.2.2): D8S85_RS06710 (WP_106480034.1, 377 aa)
- AtpF, FoF1-type ATP synthase, membrane subunit b or b' (COG0711; EC 7.1.2.2): D8S85_RS06700 (WP_106480033.1, 165 aa)
- AtpE, FoF1-type ATP synthase, membrane subunit c/Archaeal/vacuolar-type H+-ATPase, subunit K (COG0636; EC 7.1.2.2): D8S85_RS06705 (WP_027202959.1, 85 aa), D8S85_RS17280 (WP_027201691.1, 151 aa)
Not found in this genome: AtpI (COG3312), AtpZ (COG5336), Atp1 (COG5756), AtpR (COG5757)
